Selenocysteinyl-tRNA(Sec) biosynthesis in Bremerella volcania

Class: Aminoacyl-tRNA biosynthesis. Proteins placed by automatic annotation (unreviewed entries).

Sub-pathway: L-seryl-tRNA(Sec) from L-serine and tRNA(Sec)
Step 1 of 1: serine--tRNA ligase (EC 6.1.1.11). Genes: serS (Pan97_40440, A0A518CCM8)
  tRNA(Sec) + L-serine + ATP = L-seryl-tRNA(Sec) + AMP + diphosphate + H(+) [RHEA:42580]
  tRNA(Ser) + L-serine + ATP = L-seryl-tRNA(Ser) + AMP + diphosphate + H(+) [RHEA:12292]
